glysoja_003267 targets
Glycine soja, PlantRegMap

Method: promoter motif matches that lie in conserved elements or pass the FunTFBS conservation filter

Targets with a functional binding site (FunTFBS) (10):
glysoja_004897 glysoja_012929 glysoja_013215 glysoja_013322 glysoja_013465 glysoja_017641 glysoja_018186 glysoja_021355 glysoja_034491 glysoja_047974

Targets with a motif in a conserved element (72):
glysoja_001095, glysoja_001429, glysoja_001437, glysoja_001478, glysoja_002676, glysoja_004778, glysoja_007050, glysoja_007070, glysoja_008502, glysoja_009135, glysoja_009608, glysoja_009629, glysoja_009678, glysoja_011703, glysoja_012949, glysoja_013031, glysoja_013266, glysoja_013630, glysoja_014389, glysoja_014919, glysoja_015039, glysoja_016097, glysoja_016285, glysoja_017029, glysoja_017750,
glysoja_018218, glysoja_018626, glysoja_019342, glysoja_019531, glysoja_020212, glysoja_020581, glysoja_020623, glysoja_020696, glysoja_020712, glysoja_022539, glysoja_022620, glysoja_023162, glysoja_023415, glysoja_024342, glysoja_025318, glysoja_026654, glysoja_028104, glysoja_028714, glysoja_029661, glysoja_029960, glysoja_030737, glysoja_031052, glysoja_031379, glysoja_033781, glysoja_036045,
glysoja_036051, glysoja_036305, glysoja_036964, glysoja_038765, glysoja_039420, glysoja_039939, glysoja_039987, glysoja_040851, glysoja_042050, glysoja_042496, glysoja_042666, glysoja_043092, glysoja_043378, glysoja_045273, glysoja_046144, glysoja_046781, glysoja_047288, glysoja_047781, glysoja_048936, glysoja_048939, glysoja_049080, glysoja_050020
